S-adenosyl-L-methionine biosynthesis in Entamoeba dispar SAW760

Class: Amino-acid biosynthesis. Proteins placed by automatic annotation (unreviewed entries).

Sub-pathway: S-adenosyl-L-methionine from L-methionine
Step 1 of 1: methionine adenosyltransferase (EC 2.5.1.6). Genes: EDI_018050 (B0EGH7), EDI_134010 (B0EKE8)
  L-methionine + ATP + H2O = S-adenosyl-L-methionine + phosphate + diphosphate [RHEA:21080]

Not placed at a step:
Other members. Genes: EDI_030440 (B0EI27)
